Malonyl-CoA biosynthesis in Blastomyces gilchristii SLH14081

Class: Lipid metabolism. Proteins placed by automatic annotation (unreviewed entries).

Sub-pathway: malonyl-CoA from acetyl-CoA
Step 1 of 1: biotin carboxylase (EC 6.3.4.14); acetyl-CoA carboxylase (EC 6.4.1.2). Genes: BDBG_08082 (A0A179UY61)
  N(6)-biotinyl-L-lysyl-[protein] + hydrogencarbonate + ATP = N(6)-carboxybiotinyl-L-lysyl-[protein] + ADP + phosphate + H(+) [RHEA:13501]
  hydrogencarbonate + acetyl-CoA + ATP = malonyl-CoA + ADP + phosphate + H(+) [RHEA:11308]
